A KEGG organism pathway
Organism: Billgrantia diversa (Prokaryotes > Bacteria > other Gammaproteobacteria > Billgrantia)
Derived from the reference map by orthology, which does not show that the pathway is active here.

## Reaction sequence 1
(1) Phosphoenolpyruvate + CO2 => Oxaloacetate. Orthophosphate + Oxaloacetate <=> H2O + Phosphoenolpyruvate + CO2 (R00345, EC 4.1.1.31). Catalysed by phosphoenolpyruvate carboxylase: ppc (HNO52_08130).
(2) Oxaloacetate => (S)-Malate. (S)-Malate + NAD+ <=> Oxaloacetate + NADH + H+ (R00342, EC 1.1.1.37). Catalysed by malate dehydrogenase: HNO52_15010.

## Reaction sequence 2 (genes listed for only part of it)
(1) CO2 + D-Ribulose 1,5-bisphosphate => 3-Phospho-D-glycerate. Reaction R00024. No gene is listed for this step.
(2) 3-Phospho-D-glycerate => 3-Phospho-D-glyceroyl phosphate. ATP + 3-Phospho-D-glycerate <=> ADP + 3-Phospho-D-glyceroyl phosphate (R01512, EC 2.7.2.3). Catalysed by phosphoglycerate kinase: HNO52_01625.
(3) 3-Phospho-D-glyceroyl phosphate => D-Glyceraldehyde 3-phosphate. D-Glyceraldehyde 3-phosphate + Orthophosphate + NAD+ <=> 3-Phospho-D-glyceroyl phosphate + NADH + H+ (R01061, EC 1.2.1.12). Catalysed by glyceraldehyde 3-phosphate dehydrogenase (phosphorylating): HNO52_12895, gap (HNO52_19770).
(4) D-Glyceraldehyde 3-phosphate <=> Glycerone phosphate (R01015, EC 5.3.1.1). Catalysed by triosephosphate isomerase (TIM): HNO52_19630.
(5) D-Glyceraldehyde 3-phosphate + Glycerone phosphate => D-Fructose 1,6-bisphosphate. D-Fructose 1,6-bisphosphate <=> Glycerone phosphate + D-Glyceraldehyde 3-phosphate (R01068, EC 4.1.2.13). Catalysed by fructose-bisphosphate aldolase, class II: HNO52_01620; fructose-bisphosphate aldolase, class I: HNO52_01635.
(6) D-Fructose 1,6-bisphosphate => D-Fructose 6-phosphate. Reaction R00762. No gene is listed for this step.
(7) D-Fructose 6-phosphate + D-Glyceraldehyde 3-phosphate <=> D-Erythrose 4-phosphate + D-Xylulose 5-phosphate (R01067, EC 2.2.1.1). Catalysed by transketolase: tkt (HNO52_01640).
(8) D-Erythrose 4-phosphate + Glycerone phosphate => Sedoheptulose 1,7-bisphosphate. Sedoheptulose 1,7-bisphosphate <=> Glycerone phosphate + D-Erythrose 4-phosphate (R01829, EC 4.1.2.13). Catalysed by fructose-bisphosphate aldolase, class II: HNO52_01620; fructose-bisphosphate aldolase, class I: HNO52_01635.
(9) From the product of step 7: D-Erythrose 4-phosphate + D-Fructose 6-phosphate => Sedoheptulose 7-phosphate + D-Glyceraldehyde 3-phosphate. Sedoheptulose 7-phosphate + D-Glyceraldehyde 3-phosphate <=> D-Erythrose 4-phosphate + D-Fructose 6-phosphate (R08575, EC 2.2.1.2). Catalysed by transaldolase: tal (HNO52_07535).
(10) From the product of step 8: Sedoheptulose 1,7-bisphosphate => Sedoheptulose 7-phosphate. Reaction R01845. No gene is listed for this step.
(11) Sedoheptulose 7-phosphate + D-Glyceraldehyde 3-phosphate <=> D-Ribose 5-phosphate + D-Xylulose 5-phosphate (R01641, EC 2.2.1.1). Catalysed by transketolase: tkt.
(12) D-Ribose 5-phosphate <=> D-Ribulose 5-phosphate (R01056, EC 5.3.1.6). Catalysed by ribose 5-phosphate isomerase A: rpiA (HNO52_00100).
(13) From the product of step 11: D-Xylulose 5-phosphate => D-Ribulose 5-phosphate. D-Ribulose 5-phosphate <=> D-Xylulose 5-phosphate (R01529, EC 5.1.3.1). Catalysed by ribulose-phosphate 3-epimerase: rpe (HNO52_14385).
(14) D-Ribulose 5-phosphate => D-Ribulose 1,5-bisphosphate. ATP + D-Ribulose 5-phosphate <=> ADP + D-Ribulose 1,5-bisphosphate (R01523, EC 2.7.1.19). Catalysed by phosphoribulokinase: HNO52_04680.

## Further reactions
Oxaloacetate => Phosphoenolpyruvate. ATP + Oxaloacetate <=> ADP + Phosphoenolpyruvate + CO2 (R00341, EC 4.1.1.49). Catalysed by phosphoenolpyruvate carboxykinase (ATP): HNO52_15130.
(S)-Malate <=> Pyruvate + CO2. (S)-Malate + NADP+ <=> Pyruvate + CO2 + NADPH + H+ (R00216, EC 1.1.1.40). Catalysed by malate dehydrogenase (oxaloacetate-decarboxylating)(NADP+): HNO52_02785.

The pathway described above: Carbon fixation in photosynthetic organisms - Billgrantia diversa
KEGG pathway hamc00710
Class: Metabolism > Energy metabolism

## Modules complete in this genome
CAM (Crassulacean acid metabolism), dark (M00168)
